# Chlorocyclohexane and chlorobenzene degradation - Janthinobacterium lividum
KEGG pathway jlv00361
Organism: Janthinobacterium lividum (Prokaryotes > Bacteria > Betaproteobacteria > Janthinobacterium)
Genes are placed on KEGG's reference pathway by orthology. The organism may not use every step.
Class: Metabolism > Xenobiotics biodegradation and metabolism

Reactions
2,5-Dichloro-carboxymethylenebut-2-en-4-olide => 2,5-Dichloro-4-oxohex-2-enedioate. 2,5-Dichloro-carboxymethylenebut-2-en-4-olide + H2O <=> 2,5-Dichloro-4-oxohex-2-enedioate (R06835, EC 3.1.1.45). Catalysed by carboxymethylenebutenolidase: G3257_05300.
Chloroacetic acid => Glycolate. Chloroacetic acid + H2O <=> Glycolate + Hydrochloric acid (R05287, EC 3.8.1.2). Catalysed by 2-haloacid dehalogenase: G3257_25045.
cis-2-Chloro-4-carboxymethylenebut-2-en-1,4-olide => 2-Chloromaleylacetate. cis-2-Chloro-4-carboxymethylenebut-2-en-1,4-olide + H2O <=> 2-Chloromaleylacetate (R05511, EC 3.1.1.45). Catalysed by carboxymethylenebutenolidase: G3257_05300.
trans-4-Carboxymethylenebut-2-en-4-olide => 2-Maleylacetate. trans-4-Carboxymethylenebut-2-en-4-olide + H2O <=> 2-Maleylacetate (R06838, EC 3.1.1.45). Catalysed by carboxymethylenebutenolidase: G3257_05300.
cis-4-Carboxymethylenebut-2-en-4-olide => 2-Maleylacetate. cis-4-Carboxymethylenebut-2-en-4-olide + H2O <=> 2-Maleylacetate (R03893, EC 3.1.1.45). Catalysed by carboxymethylenebutenolidase: G3257_05300.
3-Chloro-cis,cis-muconate => Protoanemonin. 3-Chloro-cis,cis-muconate <=> Protoanemonin + Hydrochloric acid + CO2 (R05390, EC 5.5.1.1). Catalysed by muconate cycloisomerase: G3257_06370.
Protoanemonin => cis-Acetylacrylate. Protoanemonin + H2O <=> cis-Acetylacrylate (R05510, EC 3.1.1.45). Catalysed by carboxymethylenebutenolidase: G3257_05300.
2,3,5-Trichlorodienelactone => 2,3,5-Trichloromaleylacetate. 2,3,5-Trichlorodienelactone + H2O <=> 2,3,5-Trichloromaleylacetate (R09136, EC 3.1.1.45). Catalysed by carboxymethylenebutenolidase: G3257_05300.
